Hydrolases: acting on peptide bonds (peptidases) (EC 3.4) in the metabolic network seed_Opt171101_1 of Streptococcus pneumoniae (strain ATCC BAA-255 / R6)

- RXN0-6974.c (rxn12635): glycyl-L-methionine + H2O <=> glycine + L-methionine [cytoplasm]. Genes: peg.172 or peg.992. EC 3.4.13.18
- RXN0-6976.c (rxn12639): L-alanine + L-glutamine <=> L-alanyl-L-glutamine + H2O [cytoplasm]. Genes: peg.172 or peg.992. EC 3.4.13.18
- RXN0-6977.c (rxn12641): L-alanine + glycine <=> L-alanylglycine + H2O [cytoplasm]. Genes: peg.172 or peg.992. EC 3.4.11.1, 3.4.11.2, 3.4.13.18, 3.4.13.19
- RXN0-6978.c (rxn12642): L-alanine + L-histidine <=> L-alanyl-L-histidine + H2O [cytoplasm]. Genes: peg.172 or peg.992. EC 3.4.13.18
- RXN0-6983.c (rxn12646): glycyl-L-glutamine + H2O <=> glycine + L-glutamine [cytoplasm]. Genes: peg.172 or peg.992. EC 3.4.13.18
- Gly-Cys aminopeptidase (rxn12844): glycine + L-cysteine <=> Gly-Cys + H2O [cytoplasm]. Genes: peg.172 or peg.992. EC 3.4.11.2
- Gly-Try aminopeptidase (rxn12847): L-tyrosine + glycine <=> Gly-Tyr + H2O [cytoplasm]. Genes: peg.172 or peg.992. EC 3.4.11.2
- Gly-Phe aminopeptidase (rxn12846): glycine + L-phenylalanine <=> Gly-Phe + H2O [cytoplasm]. Genes: peg.172 or peg.992. EC 3.4.11.2
- RXN0-6975.c (rxn12633): L-alanine + L-aspartate <=> L-alanyl-L-aspartate + H2O [cytoplasm]. Genes: peg.172 or peg.992. EC 3.4.13.18
- RXN0-6979.c (rxn12643): L-alanine + L-leucine <=> L-alanyl-L-leucine + H2O [cytoplasm]. Genes: peg.172 or peg.992. EC 3.4.13.18
- RXN0-6987.c (rxn12637): L-aspartate + glycine <=> glycyl-L-aspartate + H2O [cytoplasm]. Genes: peg.172 or peg.992. EC 3.4.13.18
- Gly-Leu aminopeptidase (rxn12845): L-leucine + glycine <=> glycyl-L-leucine + H2O [cytoplasm]. Genes: peg.172 or peg.992. EC 3.4.11.2
- L-cysteinylglycine dipeptidase (rxn00650): L-cysteinylglycine + H2O <=> glycine + L-cysteine [cytoplasm]. Genes: peg.172 or peg.992. EC 3.4.11.1, 3.4.11.2, 3.4.11.23, 3.4.13.18
